Organism: Solanum lycopersicum
Source: MapMan bin assignment (MapMan store resource 539)

Genes assigned to this bin (1):
- Solyc01g091610

MapMan bin: RNA processing > organelle machinery > RNA modification > C-to-U RNA editing > PPR-type RNA editing factor activities > RNA editing factor (MEF100)
Identifier: 16.6.2.2.4.65
Parent bin: RNA processing > organelle machinery > RNA modification > C-to-U RNA editing > PPR-type RNA editing factor activities
